A KEGG organism pathway
Organism: Altererythrobacter epoxidivorans (Prokaryotes > Bacteria > Alphaproteobacteria > Altererythrobacter)
Genes are placed on KEGG's reference pathway by orthology. The organism may not use every step.

[Genes]
- AMC99_02759: DNA mismatch repair protein MutS [K03555]
- AMC99_01100: DNA mismatch repair protein MutL [K03572]
- AMC99_01452: ATP-dependent DNA helicase UvrD/PcrA [K03657; EC 5.6.2.4]
- AMC99_02483: Phosphoribosylamine--glycine ligase [K03601; EC 3.1.11.6]
- AMC99_01056: Exodeoxyribonuclease VII small subunit [K03602; EC 3.1.11.6]
- AMC99_01031: Single-stranded-DNA-specific exonuclease RecJ [K07462; EC 3.1.-.-]
- AMC99_00046: Single-stranded DNA-binding protein [K03111]
- AMC99_02133: Single-stranded DNA-binding protein [K03111]
- AMC99_01322: DNA polymerase III alpha subunit [K02337; EC 2.7.7.7]
- AMC99_01382: DNA polymerase III beta subunit [K02338; EC 2.7.7.7]
- AMC99_00671: DNA polymerase III subunits gamma and tau [K02343; EC 2.7.7.7]
- AMC99_02388: DNA polymerase III delta subunit [K02340; EC 2.7.7.7]
- AMC99_01180: DNA polymerase III delta prime subunit [K02341; EC 2.7.7.7]
- AMC99_00508: DEDDh 3'-5' exonuclease domain of the epsilon subunit of DNA polymerase III [K02342; EC 2.7.7.7]
- AMC99_02537: DNA polymerase III epsilon subunit [K02342; EC 2.7.7.7]
- AMC99_00866: DNA polymerase III chi subunit [K02339; EC 2.7.7.7]
- AMC99_01361: DNA ligase [K01972; EC 6.5.1.2]

The pathway described above: Mismatch repair - Altererythrobacter epoxidivorans
KEGG pathway aep03430
Class: Genetic Information Processing > Replication and repair
